Organism: Hyphomicrobium denitrificans 1NES1. Proteins placed by automatic annotation (unreviewed entries).

Member: glutathione gamma-glutamate hydrolase (EC 3.4.19.13); gamma-glutamyltransferase (EC 2.3.2.2). Genes: HYPDE_36953 (N0BA01)
  glutathione + H2O = L-cysteinylglycine + L-glutamate [RHEA:28807]
  an N-terminal (5-L-glutamyl)-[peptide] + an alpha-amino acid = 5-L-glutamyl amino acid + an N-terminal L-alpha-aminoacyl-[peptide] [RHEA:23904]
  an S-substituted glutathione + H2O = an S-substituted L-cysteinylglycine + L-glutamate [RHEA:59468]

Pathway: glutathione metabolism (sulfur metabolism) in Hyphomicrobium denitrificans 1NES1.
